Fructose and mannose metabolism - Bacillus atrophaeus
KEGG pathway bae00051
Organism: Bacillus atrophaeus (Prokaryotes > Bacteria > Bacilli > Bacillus)
The steps and any description are KEGG's general ones. This genome's genes are matched to them by orthology.
Class: Metabolism > Carbohydrate metabolism

Reactions:
D-Fructose 6-phosphate <=> D-Mannose 6-phosphate. D-Mannose 6-phosphate <=> D-Fructose 6-phosphate (R00772, EC 5.3.1.8). Catalysed by mannose-6-phosphate isomerase: putative phosphohexomutase (BATR1942_15780), BATR1942_00295.
D-Fructose => D-Fructose 6-phosphate. ATP + D-Fructose <=> ADP + D-Fructose 6-phosphate (R00760, EC 2.7.1.4). Catalysed by fructokinase: BATR1942_00575.
D-Fructose 6-phosphate => D-Fructose 1,6-bisphosphate. ATP + D-Fructose 6-phosphate <=> ADP + D-Fructose 1,6-bisphosphate (R00756, EC 2.7.1.11). Catalysed by 6-phosphofructokinase 1: BATR1942_12380.
D-Fructose 1,6-bisphosphate => D-Fructose 6-phosphate. D-Fructose 1,6-bisphosphate + H2O <=> D-Fructose 6-phosphate + Orthophosphate (R00762, EC 3.1.3.11). Catalysed by fructose-1,6-bisphosphatase II: glpX (BATR1942_16505); fructose-1,6-bisphosphatase III: BATR1942_18065.
D-Fructose 1,6-bisphosphate <=> D-Glyceraldehyde 3-phosphate. D-Fructose 1,6-bisphosphate <=> Glycerone phosphate + D-Glyceraldehyde 3-phosphate (R01068, EC 4.1.2.13). Catalysed by fructose-bisphosphate aldolase, class II: BATR1942_16520.
D-Glyceraldehyde 3-phosphate <=> Glycerone phosphate (R01015, EC 5.3.1.1). Catalysed by triosephosphate isomerase (TIM): tpiA (BATR1942_14940).
D-Fructose 1-phosphate <=> Glycerone phosphate + D-Glyceraldehyde (R02568, EC 4.1.2.13). Catalysed by fructose-bisphosphate aldolase, class II: BATR1942_16520.
D-Fructose 1-phosphate => D-Fructose 1,6-bisphosphate. ATP + D-Fructose 1-phosphate <=> ADP + D-Fructose 1,6-bisphosphate (R13203, EC 2.7.1.56). Catalysed by 1-phosphofructokinase: BATR1942_04960.
D-Fructose => D-Fructose 1-phosphate. Protein N(pi)-phospho-L-histidine + D-Fructose <=> Protein histidine + D-Fructose 1-phosphate (R03232, EC 2.7.1.202). Catalysed by fructose PTS system EIIBC or EIIC component: BATR1942_04965.
D-Mannose => D-Mannose 6-phosphate. Protein N(pi)-phospho-L-histidine + D-Mannose <=> Protein histidine + D-Mannose 6-phosphate (R02630, EC 2.7.1.191). Catalysed by mannose PTS system EIIBCA component: BATR1942_00290.
L-Rhamnose <=> L-Rhamnulose (R02437, EC 5.3.1.14). Catalysed by L-rhamnose isomerase: BATR1942_13415.
L-Rhamnulose => L-Rhamnulose 1-phosphate. ATP + L-Rhamnulose <=> ADP + L-Rhamnulose 1-phosphate (R03014, EC 2.7.1.5). Catalysed by rhamnulokinase: BATR1942_13425.
D-Sorbitol <=> D-Fructose. D-Sorbitol + NAD+ <=> D-Fructose + NADH + H+ (R00875, EC 1.1.1.14). Catalysed by L-iditol 2-dehydrogenase: BATR1942_00565.
D-Allose 6-phosphate <=> D-Allulose 6-phosphate (R09030, EC 5.3.1.6). Catalysed by ribose 5-phosphate isomerase B: BATR1942_16420.
D-Allulose 6-phosphate <=> D-Fructose 6-phosphate (R09031, EC 5.1.3.-). Catalysed by D-allulose-6-phosphate 3-epimerase: BATR1942_15950.
D-Mannitol 1-phosphate <=> D-Fructose 6-phosphate. D-Mannitol 1-phosphate + NAD+ <=> D-Fructose 6-phosphate + NADH + H+ (R00758, EC 1.1.1.17). Catalysed by mannitol-1-phosphate 5-dehydrogenase: BATR1942_20710.
Mannitol => D-Mannitol 1-phosphate. Protein N(pi)-phospho-L-histidine + Mannitol <=> Protein histidine + D-Mannitol 1-phosphate (R02704, EC 2.7.1.197). Catalysed by mannitol PTS system EIIA component: BATR1942_20705; mannitol PTS system EIICBA or EIICB component: BATR1942_20700.
